Glutamate metabolism in Staphylococcus aureus ST228 18412
Subsystem of AGORA2 Staphylococcus aureus ST228 18412, a genome-scale metabolic model of Staphylococcus aureus ST228 18412, version 2.01. It holds 7 reactions and 8 genes.

- 1-Pyrroline-5-carboxylate + 2 Water + Nicotinamide adenine dinucleotide -> L-glutamate + proton + Nicotinamide adenine dinucleotide - reduced in the cytosol. 1-pyrroline-5-carboxylate dehydrogenase (EC 1.5.1.12), encoded by Staphylococcus_aureus_ST228_18412__.RAST.CDS.2406.
- ATP + L-glutamate + Ammonium -> ADP + L-glutamine + proton + hydrogenphosphate in the cytosol. Glutamine Synthetase (EC 6.3.1.2), encoded by 1075082.3.1175_18.peg.
- 2 L-glutamate + Nicotinamide adenine dinucleotide phosphate <-> 2-Oxoglutarate + L-glutamine + proton + Nicotinamide adenine dinucleotide phosphate - reduced in the cytosol. L-Glutamate:NADP+ oxidoreductase (transaminating) (EC 1.4.1.13), encoded by Staphylococcus_aureus_ST228_18412__.RAST.CDS.421 and Staphylococcus_aureus_ST228_18412__.RAST.CDS.422.
- 2-Oxoglutarate + D-alanine <-> D-Glutamate + Pyruvate in the cytosol. D-alanine transaminase (EC 2.6.1.21), encoded by Staphylococcus_aureus_ST228_18412__.RAST.CDS.1623.
- D-Glutamate <-> L-glutamate in the cytosol. glutamate racemase (EC 5.1.1.3), encoded by 1075082.3.1010.peg.
- 2-Oxoglutarate + L-glutamine + proton + Nicotinamide adenine dinucleotide - reduced -> 2 L-glutamate + Nicotinamide adenine dinucleotide in the cytosol. glutamate synthase (NADH2) (EC 1.4.1.13), encoded by 1075082.3.418_1.peg or 1075082.3.419_2.peg.
- L-Glutamate 5-semialdehyde + Water + Nicotinamide adenine dinucleotide -> L-glutamate + 2 proton + Nicotinamide adenine dinucleotide - reduced in the cytosol. 1-pyrroline-5-carboxylate dehydrogenase (EC 1.5.1.12), encoded by Staphylococcus_aureus_ST228_18412__.RAST.CDS.2406.